Metabolic network bigg_iCHOv1 of Cricetulus griseus (Chinese hamster) (Cricetulus barabensis griseus): one group of reactions.

- Adenosylhomocysteinase (AHCi): S-adenosyl-L-homocysteine + H2O <=> adenosine + L-homocysteine [cytoplasm]. Genes: Ahcyl2 or Ahcyl1 or Ahcy
- 3-sulfinopyruvate hydrolase (spotaneous reaction) (3SPYRSP): 3-sulfinopyruvate + H2O => H(+) + pyruvate + sulfite [cytoplasm]
- 3-sulfinopyruvate hydrolase (spotaneous reaction), mitochondrial (3SPYRSPm): 3-sulfinopyruvate + H2O => H(+) + pyruvate + sulfite [mitochondrion]

Group: Hydrolases: acting on carbon-sulfur bonds (EC 3.13)
